Thiamine diphosphate biosynthesis in Leeuwenhoekiella blandensis MED217

Class: Cofactor biosynthesis. Proteins placed by automatic annotation (unreviewed entries).

Sub-pathway: 4-methyl-5-(2-phosphoethyl)-thiazole from 5-(2-hydroxyethyl)-4-methylthiazole
Step 1 of 1: hydroxyethylthiazole kinase (EC 2.7.1.50). Genes: thiM (MED217_04402, A3XJN2)
  5-(2-hydroxyethyl)-4-methylthiazole + ATP = 4-methyl-5-(2-phosphooxyethyl)-thiazole + ADP + H(+) [RHEA:24212]

Sub-pathway: thiamine phosphate from 4-amino-2-methyl-5-diphosphomethylpyrimidine and 4-methyl-5-(2-phosphoethyl)-thiazole
Step 1 of 1: thiamine phosphate synthase (EC 2.5.1.3). Genes: thiE (MED217_04397, A3XJN1)
  2-[(2R,5Z)-2-carboxy-4-methylthiazol-5(2H)-ylidene]ethyl phosphate + 4-amino-2-methyl-5-(diphosphooxymethyl)pyrimidine + 2 H(+) = thiamine phosphate + CO2 + diphosphate [RHEA:47844]
  4-methyl-5-(2-phosphooxyethyl)-thiazole + 4-amino-2-methyl-5-(diphosphooxymethyl)pyrimidine + H(+) = thiamine phosphate + diphosphate [RHEA:22328]
  2-(2-carboxy-4-methylthiazol-5-yl)ethyl phosphate + 4-amino-2-methyl-5-(diphosphooxymethyl)pyrimidine + 2 H(+) = thiamine phosphate + CO2 + diphosphate [RHEA:47848]

Sub-pathway: thiamine diphosphate from thiamine phosphate
Step 1 of 1: thiamine-phosphate kinase (EC 2.7.4.16). Genes: thiL (MED217_17050, A3XHH4)
  thiamine phosphate + ATP = thiamine diphosphate + ADP [RHEA:15913]

Not placed at a step:
Member: aminopyrimidine aminohydrolase (EC 3.5.99.2). Genes: MED217_04387 (A3XJN3)
  4-amino-5-aminomethyl-2-methylpyrimidine + H2O = 4-amino-5-hydroxymethyl-2-methylpyrimidine + NH4(+) [RHEA:31799]
  thiamine + H2O = 5-(2-hydroxyethyl)-4-methylthiazole + 4-amino-5-hydroxymethyl-2-methylpyrimidine + H(+) [RHEA:17509]
